UMP biosynthesis via salvage pathway in Pseudomonas xionganensis

Class: Pyrimidine metabolism. Proteins placed by automatic annotation (unreviewed entries).

Sub-pathway: UMP from uracil
Step 1 of 1: uracil phosphoribosyltransferase (EC 2.4.2.9). Genes: upp (GJV18_14610, A0A6I4KV05)
  UMP + diphosphate = 5-phospho-alpha-D-ribose 1-diphosphate + uracil [RHEA:13017]
